Carbon fixation pathways in prokaryotes - Anoxybacillus flavithermus
KEGG pathway afl00720
Organism: Anoxybacillus flavithermus (Prokaryotes > Bacteria > Bacilli > Anoxybacillus)
Derived from the reference map by orthology, which does not show that the pathway is active here.
Class: Metabolism > Energy metabolism

Phosphate acetyltransferase-acetate kinase pathway, acetyl-CoA => acetate (module M00579, complete in this genome)
Step 1: Acetyl-CoA <=> Acetyl phosphate. Acetyl-CoA + Orthophosphate <=> CoA + Acetyl phosphate (R00230, EC 2.3.1.8). Catalysed by phosphate acetyltransferase: pta (Aflv_2760).
Step 2: Acetyl phosphate <=> Acetate. ATP + Acetate <=> ADP + Acetyl phosphate (R00315, EC 2.7.2.1). Catalysed by acetate kinase: ackA (Aflv_0480).

Reductive citrate cycle (Arnon-Buchanan cycle) (module M00173, partly present)
Step 1: Acetyl-CoA => Pyruvate. 2 Reduced ferredoxin + Acetyl-CoA + CO2 + 2 H+ <=> 2 Oxidized ferredoxin + Pyruvate + CoA (R01196, EC 1.2.7.11). Catalysed by 2-oxoglutarate/2-oxoacid ferredoxin oxidoreductase subunit alpha: Aflv_1525; 2-oxoglutarate/2-oxoacid ferredoxin oxidoreductase subunit beta: Aflv_1524.
Step 2: Pyruvate => Phosphoenolpyruvate. Reaction R00199 or R00206. No gene is listed for this step.
Step 3: Phosphoenolpyruvate => Oxaloacetate. Reaction R00345. No gene is listed for this step.
- Alternative to steps 2-3: Pyruvate => Oxaloacetate. ATP + Pyruvate + HCO3- <=> ADP + Orthophosphate + Oxaloacetate (R00344, EC 6.4.1.1). Catalysed by pyruvate carboxylase: pycA (Aflv_1871).
Step 4: Oxaloacetate => (S)-Malate. (S)-Malate + NAD+ <=> Oxaloacetate + NADH + H+ (R00342, EC 1.1.1.37). Catalysed by malate dehydrogenase: mdh (Aflv_0506).
Step 5: (S)-Malate <=> Fumarate. (S)-Malate <=> Fumarate + H2O (R01082, EC 4.2.1.2). Catalysed by fumarate hydratase, class I: Aflv_0328.
Step 6: Fumarate <=> Succinate. Quinone + Succinate <=> Hydroquinone + Fumarate (R02164, EC 1.3.5.1). Catalysed by succinate dehydrogenase flavoprotein subunit: sdhA (Aflv_0581); succinate dehydrogenase iron-sulfur subunit: sdhB (Aflv_0582); succinate dehydrogenase cytochrome b subunit: sdhC (Aflv_0580).
Step 7: Succinate => Succinyl-CoA. ATP + Succinate + CoA <=> ADP + Orthophosphate + Succinyl-CoA (R00405, EC 6.2.1.5). Catalysed by succinyl-CoA synthetase alpha subunit: sucD (Aflv_1752); succinyl-CoA synthetase beta subunit: sucC (Aflv_1753).
Step 8: Succinyl-CoA => 2-Oxoglutarate. 2 Reduced ferredoxin + Succinyl-CoA + CO2 + 2 H+ <=> 2 Oxidized ferredoxin + 2-Oxoglutarate + CoA (R01197, EC 1.2.7.11, 1.2.7.3). Catalysed by 2-oxoglutarate/2-oxoacid ferredoxin oxidoreductase subunit alpha: Aflv_1525; 2-oxoglutarate/2-oxoacid ferredoxin oxidoreductase subunit beta: Aflv_1524.
Step 9: 2-Oxoglutarate => Isocitrate. Isocitrate + NADP+ <=> 2-Oxoglutarate + CO2 + NADPH + H+ (R00267, EC 1.1.1.42). Catalysed by isocitrate dehydrogenase: icd (Aflv_0505).
Step 10: Isocitrate => cis-Aconitate. Isocitrate <=> cis-Aconitate + H2O (R01900, EC 4.2.1.3). Catalysed by aconitate hydratase: citB (Aflv_1492).
Step 11: cis-Aconitate => Citrate. Citrate <=> cis-Aconitate + H2O (R01325, EC 4.2.1.3). Catalysed by aconitate hydratase: citB.
Step 12: Citrate => (3S)-Citryl-CoA. Reaction R01322. No gene is listed for this step.
Step 13: (3S)-Citryl-CoA => Oxaloacetate + Acetyl-CoA. Reaction R00354. No gene is listed for this step.

Further reactions
- Acetyl-CoA => Malonyl-CoA. ATP + Acetyl-CoA + HCO3- <=> ADP + Orthophosphate + Malonyl-CoA (R00742, EC 6.4.1.2). Catalysed by acetyl-CoA carboxylase, biotin carboxylase subunit: Aflv_0181, accC (Aflv_0941); acetyl-CoA carboxylase carboxyl transferase subunit alpha: accA (Aflv_0498); acetyl-CoA carboxylase carboxyl transferase subunit beta: accD (Aflv_0497); acetyl-CoA carboxylase biotin carboxyl carrier protein: Aflv_0182, accB (Aflv_0940).
- (S)-Methylmalonyl-CoA => (R)-Methylmalonyl-CoA. (R)-Methylmalonyl-CoA <=> (S)-Methylmalonyl-CoA (R02765, EC 5.1.99.1). Catalysed by methylmalonyl-CoA/ethylmalonyl-CoA epimerase: Aflv_0970.
- (R)-Methylmalonyl-CoA <=> Succinyl-CoA (R00833, EC 5.4.99.2). Catalysed by methylmalonyl-CoA mutase: Aflv_0965, Aflv_0966.
- Acetoacetyl-CoA => Acetyl-CoA. 2 Acetyl-CoA <=> CoA + Acetoacetyl-CoA (R00238, EC 2.3.1.9). Catalysed by acetyl-CoA C-acetyltransferase: mmgA (Aflv_2739).
- Formate + Tetrahydrofolate => 10-Formyltetrahydrofolate. Tetrahydrofolate + Formate + ATP <=> ADP + Orthophosphate + 10-Formyltetrahydrofolate (R00943, EC 6.3.4.3). Catalysed by formate--tetrahydrofolate ligase: Aflv_1582.
- 10-Formyltetrahydrofolate => 5,10-Methenyltetrahydrofolate. 5,10-Methenyltetrahydrofolate + H2O <=> 10-Formyltetrahydrofolate + H+ (R01655, EC 3.5.4.9). Catalysed by methylenetetrahydrofolate dehydrogenase (NADP+) / methenyltetrahydrofolate cyclohydrolase: folD (Aflv_0944).
- 5,10-Methenyltetrahydrofolate => 5,10-Methylenetetrahydrofolate. 5,10-Methylenetetrahydrofolate + NADP+ <=> 5,10-Methenyltetrahydrofolate + NADPH (R01220, EC 1.5.1.5). Catalysed by methylenetetrahydrofolate dehydrogenase (NADP+) / methenyltetrahydrofolate cyclohydrolase: folD.
- Acetate => Acetyl-CoA. ATP + Acetate + CoA <=> AMP + Diphosphate + Acetyl-CoA (R00235, EC 6.2.1.1). Catalysed by acetyl-CoA synthetase: acsA (Aflv_0462), Aflv_0474.

Modules complete in this genome
- Phosphate acetyltransferase-acetate kinase pathway, acetyl-CoA => acetate (M00579)
